A KEGG organism pathway
Organism: Daktulosphaira vitifoliae (grape phylloxera) (Eukaryotes > Animals > Insects > other Insecta)
Genes are placed on KEGG's reference pathway by orthology. The organism may not use every step.

## Reaction sequence 1
1. 3-Phospho-D-glycerate <=> 3-Phosphonooxypyruvate. 3-Phospho-D-glycerate + NAD+ <=> 3-Phosphonooxypyruvate + NADH + H+ (R01513, EC 1.1.1.95). Catalysed by D-3-phosphoglycerate dehydrogenase / 2-oxoglutarate reductase: 126900958.
2. 3-Phosphonooxypyruvate <=> O-Phospho-L-serine. O-Phospho-L-serine + 2-Oxoglutarate <=> 3-Phosphonooxypyruvate + L-Glutamate (R04173, EC 2.6.1.52). Catalysed by phosphoserine aminotransferase: 126904419, 126908829.
3. O-Phospho-L-serine => L-Serine. O-Phospho-L-serine + H2O <=> L-Serine + Orthophosphate (R00582, EC 3.1.3.3). Catalysed by phosphoserine phosphatase: aay (126908590).

## Reaction sequence 2
1. Glycine + Lipoylprotein <=> [Protein]-S8-aminomethyldihydrolipoyllysine + CO2 (R03425, EC 1.4.4.2). Catalysed by glycine cleavage system P protein (glycine dehydrogenase): 126903232.
2. [Protein]-S8-aminomethyldihydrolipoyllysine + Tetrahydrofolate <=> Dihydrolipoylprotein + 5,10-Methylenetetrahydrofolate + Ammonia (R04125, EC 2.1.2.10). Catalysed by glycine cleavage system T protein (aminomethyltransferase): 126903801, 126907061.
3. Dihydrolipoylprotein => Lipoylprotein. Dihydrolipoylprotein + NAD+ <=> Lipoylprotein + NADH + H+ (R03815, EC 1.8.1.4). Catalysed by dihydrolipoyl dehydrogenase: 126902411.
4. From the substrate of step 2: Glycine + Tetrahydrofolate => Ammonia + 5,10-Methylenetetrahydrofolate. Glycine + Tetrahydrofolate + NAD+ <=> 5,10-Methylenetetrahydrofolate + Ammonia + CO2 + NADH + H+ (R01221, EC 1.4.1.27). Catalysed by glycine cleavage system P protein (glycine dehydrogenase): 126903232; dihydrolipoyl dehydrogenase: 126902411; glycine cleavage system T protein (aminomethyltransferase): 126903801, 126907061; glycine cleavage system H protein: ppl (126903814).

## Reaction sequence 3
1. L-Serine + L-Homocysteine => L-Cystathionine. L-Serine + L-Homocysteine <=> L-Cystathionine + H2O (R01290, EC 4.2.1.22). Catalysed by cystathionine beta-synthase: 126897262.
2. L-Cystathionine <=> L-Cysteine. L-Cystathionine + H2O <=> L-Cysteine + Ammonia + 2-Oxobutanoate (R01001, EC 4.4.1.1). Catalysed by cystathionine gamma-lyase: Cth (126910480).

## Further reactions
* Glycine <=> L-Serine. 5,10-Methylenetetrahydrofolate + Glycine + H2O <=> Tetrahydrofolate + L-Serine (R00945, EC 2.1.2.1). Catalysed by glycine hydroxymethyltransferase: Shmt (126906211).
* L-Serine => Pyruvate. L-Serine <=> Pyruvate + Ammonia (R00220, EC 4.3.1.19). Catalysed by threonine dehydratase: 126900103.
* Betaine aldehyde => Betaine. Betaine aldehyde + NAD+ + H2O <=> Betaine + NADH + 2 H+ (R02565, EC 1.2.1.8). Catalysed by aldehyde dehydrogenase family 7 member A1: Aldh7A1 (126898787).
* Betaine aldehyde => Betaine. Betaine aldehyde + NADP+ + H2O <=> Betaine + NADPH + 2 H+ (R02566, EC 1.2.1.8). Catalysed by aldehyde dehydrogenase family 7 member A1: Aldh7A1.
* L-Threonine <=> Glycine. L-Threonine <=> Glycine + Acetaldehyde (R00751, EC 4.1.2.48). Catalysed by threonine aldolase: 126893967.
* Glycine <=> Glyoxylate. Glycine + 2-Oxoglutarate <=> Glyoxylate + L-Glutamate (R00372, EC 2.6.1.44). Catalysed by alanine-glyoxylate transaminase / (R)-3-amino-2-methylpropionate-pyruvate transaminase: 126908714.
* Glycine => 5-Aminolevulinate. Succinyl-CoA + Glycine <=> 5-Aminolevulinate + CoA + CO2 (R00830, EC 2.3.1.37). Catalysed by 5-aminolevulinate synthase: Alas (126897696).
* Glycine <=> L-Allothreonine. L-Allothreonine <=> Glycine + Acetaldehyde (R06171, EC 4.1.2.48). Catalysed by threonine aldolase: 126893967.
* L-Threonine => 2-Oxobutanoate. L-Threonine <=> 2-Oxobutanoate + Ammonia (R00996, EC 4.3.1.19). Catalysed by threonine dehydratase: 126900103.
* L-Serine => L-Cysteine. L-Serine + Hydrogen sulfide <=> L-Cysteine + H2O (R00891, EC 4.2.1.22). Catalysed by cystathionine beta-synthase: 126897262.
* D-Glycerate <=> Hydroxypyruvate. D-Glycerate + NAD+ <=> Hydroxypyruvate + NADH + H+ (R01388, EC 1.1.1.81). Catalysed by glyoxylate/hydroxypyruvate reductase: 126899805, 126910490.
* D-Glycerate <=> Hydroxypyruvate. D-Glycerate + NADP+ <=> Hydroxypyruvate + NADPH + H+ (R01392, EC 1.1.1.79, 1.1.1.81). Catalysed by glyoxylate/hydroxypyruvate reductase: 126899805, 126910490.
* D-Glycerate => 2-Phospho-D-glycerate. D-Glycerate + ATP <=> 2-Phospho-D-glycerate + ADP (R08572, EC 2.7.1.165). Catalysed by glycerate 2-kinase: 126894844, 126909307.
* 2-Phospho-D-glycerate <=> 3-Phospho-D-glycerate (R01518, EC 5.4.2.11). Catalysed by 2,3-bisphosphoglycerate-dependent phosphoglycerate mutase: 126899363, 126899364, 126904768, 126907095, 126908477.

The pathway described above: Glycine, serine and threonine metabolism - Daktulosphaira vitifoliae (grape phylloxera)
KEGG pathway dvt00260
Class: Metabolism > Amino acid metabolism

Serine is derived from 3-phospho-D-glycerate, an intermediate of glycolysis, and glycine is derived from serine. Threonine is an essential amino acid, which animals cannot synthesize. In bacteria and plants, threonine is derived from aspartate.

## Modules complete in this genome
* Serine biosynthesis, glycerate-3P => serine (M00020)
* Cysteine biosynthesis, homocysteine + serine => cysteine (M00338)
* Glycine cleavage system (M00621)
